IMP biosynthesis via de novo pathway in Bacteroides cellulosilyticus CL02T12C19

Class: Purine metabolism. Proteins placed by automatic annotation (unreviewed entries).

Sub-pathway: IMP from 5-formamido-1-(5-phospho-D-ribosyl)imidazole-4-carboxamide
Step 1 of 1: IMP cyclohydrolase (EC 3.5.4.10); phosphoribosylaminoimidazolecarboxamide formyltransferase (EC 2.1.2.3). Genes: purH (HMPREF1062_06125, I9EB74)
  IMP + H2O = 5-formamido-1-(5-phospho-D-ribosyl)imidazole-4-carboxamide [RHEA:18445]
  (6R)-10-formyltetrahydrofolate + 5-amino-1-(5-phospho-beta-D-ribosyl)imidazole-4-carboxamide = 5-formamido-1-(5-phospho-D-ribosyl)imidazole-4-carboxamide + (6S)-5,6,7,8-tetrahydrofolate [RHEA:22192]

Sub-pathway: N(1)-(5-phospho-D-ribosyl)glycinamide from 5-phospho-alpha-D-ribose 1-diphosphate
Step 1 of 2: amidophosphoribosyltransferase (EC 2.4.2.14). Genes: HMPREF1062_00578 (I9R8S6)
  5-phospho-beta-D-ribosylamine + L-glutamate + diphosphate = 5-phospho-alpha-D-ribose 1-diphosphate + L-glutamine + H2O [RHEA:14905]
Step 2 of 2: phosphoribosylamine--glycine ligase (EC 6.3.4.13). Genes: purD (HMPREF1062_05212, I9Q1R6)
  5-phospho-beta-D-ribosylamine + glycine + ATP = N(1)-(5-phospho-beta-D-ribosyl)glycinamide + ADP + phosphate + H(+) [RHEA:17453]

Sub-pathway: N(2)-formyl-N(1)-(5-phospho-D-ribosyl)glycinamide from N(1)-(5-phospho-D-ribosyl)glycinamide (10-formyl THF route)
Step 1 of 1: phosphoribosylglycinamide formyltransferase 1 (EC 2.1.2.2). Genes: purN (HMPREF1062_02075, I8W4X7)
  N(1)-(5-phospho-beta-D-ribosyl)glycinamide + (6R)-10-formyltetrahydrofolate = N(2)-formyl-N(1)-(5-phospho-beta-D-ribosyl)glycinamide + (6S)-5,6,7,8-tetrahydrofolate + H(+) [RHEA:15053]

Sub-pathway: N(2)-formyl-N(1)-(5-phospho-D-ribosyl)glycinamide from N(1)-(5-phospho-D-ribosyl)glycinamide (formate route)
Step 1 of 1: phosphoribosylglycinamide formyltransferase 2 (EC 6.3.1.21). Genes: purT (HMPREF1062_04197, I8VM55)
  N(1)-(5-phospho-beta-D-ribosyl)glycinamide + formate + ATP = N(2)-formyl-N(1)-(5-phospho-beta-D-ribosyl)glycinamide + ADP + phosphate + H(+) [RHEA:24829]

Sub-pathway: 5-amino-1-(5-phospho-D-ribosyl)imidazole from N(2)-formyl-N(1)-(5-phospho-D-ribosyl)glycinamide
Step 1 of 2: phosphoribosylformylglycinamidine synthase (EC 6.3.5.3). Genes: purL (HMPREF1062_02905, I9QMF0)
  N(2)-formyl-N(1)-(5-phospho-beta-D-ribosyl)glycinamide + L-glutamine + ATP + H2O = 2-formamido-N(1)-(5-O-phospho-beta-D-ribosyl)acetamidine + L-glutamate + ADP + phosphate + H(+) [RHEA:17129]
Step 2 of 2: phosphoribosylformylglycinamidine cyclo-ligase (EC 6.3.3.1). Genes: HMPREF1062_00317 (I9FZ93)
  2-formamido-N(1)-(5-O-phospho-beta-D-ribosyl)acetamidine + ATP = 5-amino-1-(5-phospho-beta-D-ribosyl)imidazole + ADP + phosphate + H(+) [RHEA:23032]

Sub-pathway: 5-amino-1-(5-phospho-D-ribosyl)imidazole-4-carboxylate from 5-amino-1-(5-phospho-D-ribosyl)imidazole (N5-CAIR route)
Step 2 of 2: 5-(carboxyamino)imidazole ribonucleotide mutase (EC 5.4.99.18). Genes: purE (HMPREF1062_05678, I9EHJ5)
  5-carboxyamino-1-(5-phospho-D-ribosyl)imidazole + H(+) = 5-amino-1-(5-phospho-D-ribosyl)imidazole-4-carboxylate [RHEA:13193]

Sub-pathway: 5-amino-1-(5-phospho-D-ribosyl)imidazole-4-carboxamide from 5-amino-1-(5-phospho-D-ribosyl)imidazole-4-carboxylate
Step 1 of 2: phosphoribosylaminoimidazolesuccinocarboxamide synthase (EC 6.3.2.6). Genes: purC (HMPREF1062_00327, I9FZA3)
  5-amino-1-(5-phospho-D-ribosyl)imidazole-4-carboxylate + L-aspartate + ATP = (2S)-2-[5-amino-1-(5-phospho-beta-D-ribosyl)imidazole-4-carboxamido]succinate + ADP + phosphate + 2 H(+) [RHEA:22628]
Step 2 of 2: adenylosuccinate lyase (EC 4.3.2.2). Genes: HMPREF1062_04696 (I9EWH4)
  (2S)-2-[5-amino-1-(5-phospho-beta-D-ribosyl)imidazole-4-carboxamido]succinate = 5-amino-1-(5-phospho-beta-D-ribosyl)imidazole-4-carboxamide + fumarate [RHEA:23920]
  N(6)-(1,2-dicarboxyethyl)-AMP = fumarate + AMP [RHEA:16853]

Sub-pathway: formate from 10-formyl-5,6,7,8-tetrahydrofolate
Step 1 of 1: formyltetrahydrofolate deformylase (EC 3.5.1.10). Genes: purU (HMPREF1062_01475, I9QZ23)
  (6R)-10-formyltetrahydrofolate + H2O = (6S)-5,6,7,8-tetrahydrofolate + formate + H(+) [RHEA:19833]
